CTP biosynthesis via de novo pathway in Xylanibacillus composti

Class: Pyrimidine metabolism. Proteins placed by automatic annotation (unreviewed entries).

Sub-pathway: UDP from UMP (UMPK route)
Step 1 of 1: UMP kinase (EC 2.7.4.22). Genes: pyrH (XYCOK13_14350, A0A8J4H2Z5)
  UMP + ATP = UDP + ADP [RHEA:24400]

Sub-pathway: CTP from UDP
Step 2 of 2: CTP synthase (glutamine hydrolyzing) (EC 6.3.4.2). Genes: pyrG (XYCOK13_26400, A0A8J4M3S5)
  UTP + L-glutamine + ATP + H2O = CTP + L-glutamate + ADP + phosphate + 2 H(+) [RHEA:26426]
  L-glutamine + H2O = L-glutamate + NH4(+) [RHEA:15889]
  UTP + NH4(+) + ATP = CTP + ADP + phosphate + 2 H(+) [RHEA:16597]
